Glycine, serine, alanine, and threonine metabolism in Nocardiopsis kunsanensis DSM 44524
Subsystem of EMBL GEMs Nocardiopsis kunsanensis DSM 44524, a genome-scale metabolic model of Nocardiopsis kunsanensis DSM 44524. It holds 4 reactions and 3 genes.
The model file names no subsystems; reactions are grouped by the subsystem or pathway that their identifiers have in BiGG, VMH, KEGG or MetaCyc, so a group may be only a fragment of its pathway.

1. Glycine C acetyltransferase  irreversible, EC 2.3.1.37
   L-2-Amino-3-oxobutanoate + CoA → Acetyl-CoA + Glycine  (cytosol)
   Genes: WP_017578528.1

2. HSDx, EC 1.1.1.3
   L-Homoserine + NAD+ ⇌ L-Aspartate 4-semialdehyde + H+ + NADH  (cytosol)
   Genes: WP_017576111.1

3. L-allo-Threonine Aldolase, EC 4.1.2.5
   L-Allo-threonine → Acetaldehyde + Glycine  (cytosol)
   Genes: WP_017575125.1

4. Threonine aldolase, EC 4.1.2.5
   L-Threonine → Acetaldehyde + Glycine  (cytosol)
   Genes: WP_017575125.1